AGORA2 Fusobacterium varium ATCC 27725, a genome-scale metabolic model of Fusobacterium varium ATCC 27725: subsystems with one or two reactions

- 4-nitrophenyl phosphate(2-) + H2O => H+ + phosphate + 4-Hydroxynitrobenzene, p-Nitrophenol in the cytosol. 4-Nitrophenyl phosphate phosphohydrolase (EC 3.1.3.1, 3.1.3.2, 3.1.3.41), encoded by 469618.3.peg.1231.
- Benzamide + H2O => benzoate + Ammonium in the cytosol. Acylamide aminohydrolase (EC 3.5.1.4), encoded by 469618.3.peg.1393.
Subsystem: Aminobenzoate degradation

- 2 Acetyl-CoA <=> Acetoacetyl-CoA + CoA in the cytosol. Acetyl Coenzyme A C-Acetyltransferase (EC 2.3.1.9), encoded by 469618.3.peg.960 or 469618.3.peg.960 or 469618.3.peg.978 or 469618.3.peg.978.
- H2O + L-tryptophan => Indole + Ammonium + Pyruvate in the cytosol. Tryptophanase (L-tryptophan) irreversible, no gene assigned.
Subsystem: Tryptophan metabolism

- (2-Aminoethyl)phosphonate + Pyruvate => L-alanine + Phosphonoacetaldehyde in the cytosol. 2 aminoethylphosphonate pyruvate transaminase (EC 2.6.1.37), encoded by 469618.3.peg.1129.
Subsystem: Phosphonate and phosphinate metabolism

- 2-Demethylmenaquinone 8 + S-Adenosyl-L-methionine <=> S-Adenosyl-L-homocysteine + H+ + Menaquinone 8 in the cytosol. S-adenosylmethione:2-demthylmenaquinone methyltransferase (menaquinone 8), encoded by 469618.3.peg.2956.
- S-Adenosyl-L-methionine + Demethylphylloquinone <=> S-Adenosyl-L-homocysteine + H+ + phylloquinone in the cytosol. 2-heptaprenyl-1,4-naphthoquinone methyltransferase (EC 2.1.1.163) (EC 2.1.1.-), encoded by 469618.3.peg.2956.
Subsystem: Ubiquinone and other terpenoid-quinone biosynthesis

- Benzamide [extracellular space] <=> Benzamide [periplasm]. Benzamide diffusion extracellular to periplasm, no gene assigned.
Subsystem: Transport, extracellular

- CoM-S-S-CoB + Dihydromethanophenazine <=> Coenzyme B + Coenzyme M + Methanophenazine in the cytosol. Coenzyme B:coenzyme M:methanophenazine oxidoreductase (EC 1.8.98.1), encoded by 469618.3.peg.2779 and 469618.3.peg.2780 and 469618.3.peg.2781.
Subsystem: Methane metabolism

- 3 Oxidized ferredoxin + 3 H2O + Hydrogen sulfide <=> 3 Reduced ferredoxin + 2 H+ + Sulfite in the cytosol. Sulfite reductase (ferredoxin) (EC 1.8.7.1), encoded by 469618.3.peg.1401.
- H+ + NADPH + Oxidized thioredoxin <=> NADP+ + Reduced thioredoxin in the cytosol. Thioredoxin reductase (EC 1.8.1.9), encoded by 469618.3.peg.941.
Subsystem: Sulfur metabolism

- dTTP + D-Glucose 1-phosphate + H+ => dTDP-glucose(2-) + Diphosphate in the cytosol. Glucose-1-Phosphate Thymidylyltransferase (EC 2.7.7.24), encoded by 469618.3.peg.1919 or 469618.3.peg.198 or 469618.3.peg.2089.
- dTDP-glucose(2-) => dTDP-4-dehydro-6-deoxy-alpha-D-glucose(2-) + H2O in the cytosol. DTDPglucose 4, 6-Dehydratase (EC 4.2.1.46), encoded by 469618.3.peg.181 or 469618.3.peg.1920 or 469618.3.peg.2197 or 469618.3.peg.3072.
Subsystem: Nucleotide sugar metabolism

- L-Glutamyl-tRNA(Glu) + H+ + NADPH => L-Glutamate 1-semialdehyde + NADP+ + tRNA (Glu) in the cytosol. glutamyl-tRNA reductase (EC 1.2.1.70), encoded by 469618.3.peg.1351.
- ATP + L-glutamate + tRNA (Glu) => AMP + L-Glutamyl-tRNA(Glu) + Diphosphate in the cytosol. Glutamyl-tRNA synthetase (EC 6.1.1.17), encoded by 469618.3.peg.676.
Subsystem: tRNA Charging

- GTP + H2O => 7,8-dihydroneopterin 3-triphosphate(4-) + Formate + H+ in the cytosol. GTP Cyclohydrolase I (EC 3.5.4.16), encoded by 469618.3.785_1.peg.
Subsystem: Tetrahydrobiopterin metabolism

- CO2 + H2O <=> H+ + Bicarbonate in the cytosol. Carboxylic Acid Dissociation (EC 4.2.1.1), encoded by 469618.3.peg.2301.
Subsystem: Miscellaneous

- H2O + Isochorismate => 2,3-Dihydro-2,3-dihydroxybenzoate + Pyruvate in the cytosol. isochorismatase (EC 3.3.2.1), encoded by 469618.3.peg.1860.
- Isochorismate => Pyruvate + Salicylic acid, o-Hydroxybenzoic acid in the cytosol. Isochorismate pyruvate-lyase (salicylate-forming) (EC 4.1.99.-), encoded by 469618.3.peg.2952 and 469618.3.peg.2953.
Subsystem: Biosynthesis of siderophore group nonribosomal peptides

- myo-inositol + NAD+ => 2-Inosose + H+ + NADH in the cytosol. inositol 2 dehydrogenase (EC 1.1.1.18), encoded by 469618.3.peg.1702 or 469618.3.peg.2163.
Subsystem: Inositol phosphate metabolism

- 2-Methylnaphthalene + Fumarate => Naphthyl-2-methyl-succinic acid in the cytosol. Spore photoproduct lyase (EC 4.1.99.-), encoded by 469618.3.peg.2952 and 469618.3.peg.2953.
Subsystem: Naphthalene degradation

- H+ + Oxaloacetate => CO2 + Pyruvate in the cytosol. Oxaloacetate Decarboxylase (EC 1.1.1.38, 1.1.1.40, 4.1.1.-, 4.1.1.3), encoded by 469618.3.peg.1302.
- ATP + D-glycerate => 3-Phospho-D-glycerate + ADP + H+ in the cytosol. ATP:(R)-Glycerate 3-Phosphotransferase Ec:2.7.1.31, encoded by 469618.3.peg.2894.
Subsystem: Unassigned

- 5-Oxo-4,5-dihydrofuran-2-acetate + H2O => 3-Oxoadipate + H+ in the cytosol. 3-oxoadipate enol-lactone hydrolase (EC 3.1.1.24), encoded by 469618.3.peg.1456.
Subsystem: Benzoate degradation

- H2O + Phosphonoacetaldehyde => Acetaldehyde + phosphate in the cytosol. phosphonoacetaldehyde hydrolase (EC 3.11.1.1), encoded by 469618.3.peg.1128.
Subsystem: Aminophosphonate metabolism

- H2O + Diphosphate => H+ + 2 phosphate in the cytosol. Inorganic Diphosphatase (EC 3.6.1.1), encoded by 469618.3.peg.2854.
Subsystem: Oxidative phosphorylation

- ATP + H2O + Selenide => AMP + phosphate + Selenophosphate in the cytosol. Selenophosphate Synthase (EC 2.7.9.3), encoded by 469618.3.peg.214.
Subsystem: Selenoamino acid metabolism

- Hydrogen peroxide + Reduced thioredoxin => 2 H2O + Oxidized thioredoxin in the cytosol. hydrogen peroxide reductase (thioredoxin) (EC 1.11.1.7), encoded by 469618.3.peg.3009 or 469618.3.peg.368.
Subsystem: ROS detoxification